Organism: Romboutsia ilealis. Proteins placed by automatic annotation (unreviewed entries).

Member: glucuronate isomerase (EC 5.3.1.12). Genes: uxaC (CRIB_2244, A0A1V1I3P8)
  D-glucuronate = D-fructuronate [RHEA:13049]
  aldehydo-D-galacturonate = keto-D-tagaturonate [RHEA:27702]
Member: mannonate dehydratase (EC 4.2.1.8). Genes: uxuA (CRIB_2245, A0A1V1I3Q0)
  D-mannonate = 2-dehydro-3-deoxy-D-gluconate + H2O [RHEA:20097]
Member: glucuronate isomerase (EC 5.3.1.12). Genes: uxaC (CRIB_652, A0A1V1HZN6)
  aldehydo-D-galacturonate = keto-D-tagaturonate [RHEA:27702]
  D-glucuronate = D-fructuronate [RHEA:13049]

Pathway: pentose and glucuronate interconversion (carbohydrate metabolism) in Romboutsia ilealis.
